2-arachidonoylglycerol biosynthesis in Ectocarpus crouaniorum
Subsystem of 16bestgem Ectocarpus crouaniorum 2c MALE, a genome-scale metabolic model of Ectocarpus crouaniorum. It holds 4 reactions and 11 genes.

reaction | equation | compartment | EC | gene rule | PMID
RXN-20519 | 2-arachidonoyl-sn-glycero-3-phospho-D-myo-inositol 4,5-bisphosphate + H2O → 2-arachidonoylglycerol + D-myo-inositol (1,4,5)-trisphosphate + H+ | cytosol | - | (E_crouaniorum_2c_M_contig12_1997_1) or (E_crouaniorum_2c_M_contig42_12721_1) or (E_crouaniorum_2c_M_contig2_5605_1) | -
RXN-20523 | a 1-acyl-2-arachidonoyl-sn-glycero-3-phospho-D-myo-inositol 4,5-bisphosphate + H2O → an 1-acyl-2-arachidonoyl-sn-glycerol + D-myo-inositol (1,4,5)-trisphosphate + H+ | cytosol | - | (E_crouaniorum_2c_M_contig2_5605_1) or (E_crouaniorum_2c_M_contig42_12721_1) or (E_crouaniorum_2c_M_contig12_1997_1) | -
RXN-20534 | a 1-acyl-2-arachidonoyl-phosphatidylcholine + H2O → an 1-acyl-2-arachidonoyl-sn-glycerol + phosphocholine + H+ | cytosol | - | E_crouaniorum_2c_M_contig50_14476_1 | -
RXN-20535 | a 1-acyl-2-arachidonoyl-sn-glycerol 3-phosphate + H2O → an 1-acyl-2-arachidonoyl-sn-glycerol + phosphate | cytosol | - | (E_crouaniorum_2c_M_contig5_14264_1) or (E_crouaniorum_2c_M_contig1_885_1 and E_crouaniorum_2c_M_contig6_15303_1) or (E_crouaniorum_2c_M_contig1_316_1) or (E_crouaniorum_2c_M_contig1_885_1) or (E_crouaniorum_2c_M_contig6_15303_1) or (E_crouaniorum_2c_M_contig27_8068_1) or (E_crouaniorum_2c_M_contig16_3398_1) or (E_crouaniorum_2c_M_contig6_15395_1) | -

Genes: E_crouaniorum_2c_M_contig12_1997_1, E_crouaniorum_2c_M_contig42_12721_1, E_crouaniorum_2c_M_contig2_5605_1, E_crouaniorum_2c_M_contig50_14476_1, E_crouaniorum_2c_M_contig5_14264_1, E_crouaniorum_2c_M_contig1_885_1, E_crouaniorum_2c_M_contig6_15303_1, E_crouaniorum_2c_M_contig1_316_1, E_crouaniorum_2c_M_contig27_8068_1, E_crouaniorum_2c_M_contig16_3398_1, E_crouaniorum_2c_M_contig6_15395_1